Valine, leucine, and isoleucine metabolism in Nocardia nova SH22a
Subsystem of EMBL GEMs Nocardia nova SH22a, a genome-scale metabolic model of Nocardia nova SH22a. It holds 17 reactions and 22 genes.
The model file names no subsystems; reactions are grouped by the subsystem or pathway that their identifiers have in BiGG, VMH, KEGG or MetaCyc, so a group may be only a fragment of its pathway.

1. 3-hydroxyisobutyryl-CoA hydrolase (3HBCOAHL), EC 3.1.2.4
   H2O + (S)-3-Hydroxyisobutyryl-CoA → CoA + H+ + 3-Hydroxy-2-methylpropanoate  (cytosol)
   Genes: WP_025346760.1 or WP_038551331.1

2. 3-hydroxyisobutyrate dehydrogenase (HIBDkt), EC 1.1.1.35
   NAD+ + 3-Hydroxy-2-methylpropanoate → H+ + NADH + (S)-Methylmalonate semialdehyde  (cytosol)
   Genes: WP_025347543.1 or WP_025350420.1

3. Acetolactate synthase (ACLS), EC 2.2.1.6
   H+ + 2 Pyruvate → (S)-2-Acetolactate + CO2  (cytosol)
   Genes: WP_081769380.1 or (WP_025351850.1 and WP_025351851.1) or (WP_025351850.1 and WP_081769380.1)

4. Acyl CoA dehydrogenase  isobutyryl CoA (ACOADH2), EC 1.3.99.2
   O2 + 2 Isobutyryl-CoA → 2 H2O + 2 2-Methylprop-2-enoyl-CoA  (cytosol)
   Genes: WP_025349311.1 or WP_025352922.1

5. Dihydroxy-acid dehydratase (2,3-dihydroxy-3-methylbutanoate) (DHAD1), EC 4.2.1.9
   (R)-2,3-Dihydroxy-3-methylbutanoate → 3-Methyl-2-oxobutanoate + H2O  (cytosol)
   Genes: WP_025351128.1 or WP_025351853.1 or WP_025352559.1

6. 2-isopropylmalate synthase (IPPS), EC 2.3.3.13
   3-Methyl-2-oxobutanoate + Acetyl-CoA + H2O → 3-Carboxy-3-hydroxy-4-methylpentanoate + CoA + H+  (cytosol)
   Genes: WP_025346654.1 or WP_025348848.1

7. 2-isopropylmalate hydratase (IPPMIb), EC 4.2.1.33
   2-Isopropylmaleate + H2O ⇌ 3-Carboxy-3-hydroxy-4-methylpentanoate  (cytosol)
   Genes: WP_025351813.1 and WP_025351814.1

8. Valine transaminase (VALTA), EC 2.6.1.6
   2-Oxoglutarate + L-Valine ⇌ 3-Methyl-2-oxobutanoate + L-Glutamate  (cytosol)
   Genes: WP_025348560.1

9. Isoleucine transaminase (ILETA), EC 2.6.1.42
   2-Oxoglutarate + L-Isoleucine ⇌ (S)-3-Methyl-2-oxopentanoate + L-Glutamate  (cytosol)
   Genes: WP_025348560.1

10. Leucine transaminase (LEUTA), EC 2.6.1.67
   2-Oxoglutarate + L-Leucine ⇌ 4-Methyl-2-oxopentanoate + L-Glutamate  (cytosol)
   Genes: WP_025348560.1

11. 3-isopropylmalate dehydrogenase (IPMD), EC 1.1.1.85
   3-Carboxy-2-hydroxy-4-methylpentanoate + NAD+ → 3-Carboxy-4-methyl-2-oxopentanoate + H+ + NADH  (cytosol)
   Genes: WP_025351821.1 or WP_038552834.1

12. 2-Oxo-4-methyl-3-carboxypentanoate decarboxylation (OMCDC), EC 1.1.1.85
   3-Carboxy-4-methyl-2-oxopentanoate + H+ → 4-Methyl-2-oxopentanoate + CO2  (cytosol)
   Genes: none (spontaneous)

13. 3-isopropylmalate dehydratase (IPPMIa), EC 4.2.1.33
   3-Carboxy-2-hydroxy-4-methylpentanoate ⇌ 2-Isopropylmaleate + H2O  (cytosol)
   Genes: WP_025351813.1 and WP_025351814.1

14. L-threonine deaminase (THRD_L), EC 4.3.1.19
   L-Threonine → 2-Oxobutanoate + Ammonium  (cytosol)
   Genes: WP_025348671.1 or WP_025348827.1

15. 2-aceto-2-hydroxybutanoate synthase (ACHBS), EC 2.2.1.6
   2-Oxobutanoate + H+ + Pyruvate → (S)-2-Aceto-2-hydroxybutanoate + CO2  (cytosol)
   Genes: WP_081769380.1

16. Ketol-acid reductoisomerase (2-Acetolactate) (KARA2), EC 1.1.1.86
   (S)-2-Aceto-2-hydroxybutanoate + H+ + NADPH ⇌ (R)-2,3-Dihydroxy-3-methylpentanoate + NADP+  (cytosol)
   Genes: WP_025351849.1

17. Dihydroxy-acid dehydratase (2,3-dihydroxy-3-methylpentanoate) (DHAD2), EC 4.2.1.9
   (R)-2,3-Dihydroxy-3-methylpentanoate → (S)-3-Methyl-2-oxopentanoate + H2O  (cytosol)
   Genes: WP_025351853.1 or WP_025352559.1

Genes: WP_025346760.1, WP_038551331.1, WP_081769380.1, WP_025351850.1, WP_025351851.1, WP_025349311.1, WP_025352922.1, WP_025351128.1, WP_025351853.1, WP_025352559.1, WP_025347543.1, WP_025350420.1, WP_025348560.1, WP_025351821.1, WP_038552834.1, WP_025351813.1, WP_025351814.1, WP_025346654.1, WP_025348848.1, WP_025351849.1, WP_025348671.1, WP_025348827.1